Organism: Botrytis fragariae. Proteins placed by automatic annotation (unreviewed entries).

Sub-pathway: S-adenosyl-L-methionine from L-methionine
Step 1 of 1: methionine adenosyltransferase (EC 2.5.1.6). Genes: Bfra_010334 (A0A8H6AML5)
  L-methionine + ATP + H2O = S-adenosyl-L-methionine + phosphate + diphosphate [RHEA:21080]

Not placed at a step:
Other members. Genes: Bfra_009514 (A0A8H6EGE2)

Pathway: S-adenosyl-L-methionine biosynthesis (amino-acid biosynthesis) in Botrytis fragariae.
